Organism: Chryseobacterium scophthalmum. Proteins placed by automatic annotation (unreviewed entries).

Sub-pathway: CTP from cytidine
Step 1 of 3: uridine/cytidine kinase (EC 2.7.1.48). Genes: SAMN05421769_0896 (A0A1N6F1H7)
  uridine + ATP = UMP + ADP + H(+) [RHEA:16825]
  cytidine + ATP = CMP + ADP + H(+) [RHEA:24674]

Pathway: CTP biosynthesis via salvage pathway (pyrimidine metabolism) in Chryseobacterium scophthalmum.
